Organism: Oleiagrimonas soli. Proteins placed by automatic annotation (unreviewed entries).

Sub-pathway: 5-aminolevulinate from L-glutamyl-tRNA(Glu)
Step 1 of 2: glutamyl-tRNA reductase (EC 1.2.1.70). Genes: hemA (LF63_0111275, A0A099CU84)
  (S)-4-amino-5-oxopentanoate + tRNA(Glu) + NADP(+) = L-glutamyl-tRNA(Glu) + NADPH + H(+) [RHEA:12344]
Step 2 of 2: glutamate-1-semialdehyde 2,1-aminomutase (EC 5.4.3.8). Genes: hemL (LF63_0113765, A0A099CRM2)
  (S)-4-amino-5-oxopentanoate = 5-aminolevulinate [RHEA:14265]

Sub-pathway: coproporphyrinogen-III from 5-aminolevulinate
Step 1 of 4: porphobilinogen synthase (EC 4.2.1.24). Genes: LF63_0114110 (A0A099CSN9)
  2 5-aminolevulinate = porphobilinogen + 2 H2O + H(+) [RHEA:24064]
Step 2 of 4: hydroxymethylbilane synthase (EC 2.5.1.61). Genes: hemC (LF63_0114195, A0A099CUX0)
  4 porphobilinogen + H2O = hydroxymethylbilane + 4 NH4(+) [RHEA:13185]
Step 4 of 4: uroporphyrinogen decarboxylase (EC 4.1.1.37). Genes: hemE (LF63_0103945, A0A099CYD4)
  uroporphyrinogen III + 4 H(+) = coproporphyrinogen III + 4 CO2 [RHEA:19865]

Sub-pathway: protoporphyrinogen-IX from coproporphyrinogen-III (AdoMet route)
Step 1 of 1: coproporphyrinogen dehydrogenase (EC 1.3.98.3). Genes: LF63_0103015 (A0A099CWW1)
  coproporphyrinogen III + 2 S-adenosyl-L-methionine = protoporphyrinogen IX + 2 5'-deoxyadenosine + 2 L-methionine + 2 CO2 [RHEA:15425]

Sub-pathway: protoporphyrinogen-IX from coproporphyrinogen-III (O2 route)
Step 1 of 1: coproporphyrinogen oxidase (EC 1.3.3.3). Genes: hemF (LF63_0100815, A0A099CZA0)
  coproporphyrinogen III + O2 + 2 H(+) = protoporphyrinogen IX + 2 CO2 + 2 H2O [RHEA:18257]

Sub-pathway: protoporphyrin-IX from protoporphyrinogen-IX
Step 1 of 1. Genes: LF63_0114520 (A0A099CST4)
  protoporphyrinogen IX + 3 A = protoporphyrin IX + 3 AH2 [RHEA:62000]

Pathway: protoporphyrin-IX biosynthesis (porphyrin-containing compound metabolism) in Oleiagrimonas soli.
